Malonyl-CoA biosynthesis in Nitratiruptor tergarcus DSM 16512

Class: Lipid metabolism. Proteins placed by automatic annotation (unreviewed entries).

Sub-pathway: malonyl-CoA from acetyl-CoA
Step 1 of 1: biotin carboxylase (EC 6.3.4.14). Genes: SAMN05660197_0248 (A0A1W1WQI5)
  N(6)-biotinyl-L-lysyl-[protein] + hydrogencarbonate + ATP = N(6)-carboxybiotinyl-L-lysyl-[protein] + ADP + phosphate + H(+) [RHEA:13501]
Step 1 of 1: acetyl-CoA carboxytransferase (EC 2.1.3.15). Genes: accA (SAMN05660197_0138, A0A1W1WQA2), accD (SAMN05660197_1150, A0A1W1WUD2)
  N(6)-carboxybiotinyl-L-lysyl-[protein] + acetyl-CoA = N(6)-biotinyl-L-lysyl-[protein] + malonyl-CoA [RHEA:54728]
